MapMan bin: Solute transport > channels > CorA family > metal cation transporter (MRS/MGT)
Species: Physcomitrium patens
Database: MapMan bin assignment (MapMan store resource 542)
Identifier: 24.3.3.1
Parent bin: Solute transport > channels > CorA family

Genes assigned to this bin (12):
- pp3c11_4790v3.1
- pp3c12_6460v3.1
- pp3c24_14620v3.1
- pp3c25_90v3.1
- pp3c2_23840v3.1
- pp3c2_34940v3.1
- pp3c3_33028v3.1
- pp3c3_5770v3.1
- pp3c4_21750v3.1
- pp3c4_8504v3.1
- pp3c5_14300v3.1
- pp3c8_23170v3.1
